Pyridoxal 5'-phosphate salvage in Aspergillus minisclerotigenes

Class: Cofactor metabolism. Proteins placed by automatic annotation (unreviewed entries).

Other members. Genes: BDV30DRAFT_208730 (A0A5N6J6P9)
